One subsystem of AGORA2 Ralstonia insidiosa FC1138, a genome-scale metabolic model of Ralstonia insidiosa FC1138, version 2.01: 286 reactions (part 1 of 2).

1. meso-2,6-Diaminoheptanedioate diffusion extracellular to periplasm
   meso-2,6-Diaminoheptanedioate [extracellular space] <-> meso-2,6-Diaminoheptanedioate [periplasm]

2. meso-2,6-Diaminoheptanedioate transport via proton symport, reversible, periplasmatic
   meso-2,6-Diaminoheptanedioate [periplasm] + H+ [periplasm] <-> meso-2,6-Diaminoheptanedioate [cytosol] + H+ [cytosol]

3. 2-Hydroxyphenylacetate diffusion extracellular to periplasm
   2-Hydroxyphenylacetate [extracellular space] <-> 2-Hydroxyphenylacetate [periplasm]

4. 2-Hydroxyphenylacetate transport in via proton symport reversible, periplasmatic
   2-Hydroxyphenylacetate [periplasm] + H+ [periplasm] <-> 2-Hydroxyphenylacetate [cytosol] + H+ [cytosol]

5. (3,4-dihydroxyphenyl)acetate diffusion extracellular to periplasm
   (3,4-dihydroxyphenyl)acetate [extracellular space] <-> (3,4-dihydroxyphenyl)acetate [periplasm]

6. (3,4-dihydroxyphenyl)acetate transport in via proton symport reversible, periplasmatic
   (3,4-dihydroxyphenyl)acetate [periplasm] + H+ [periplasm] <-> (3,4-dihydroxyphenyl)acetate [cytosol] + H+ [cytosol]

7. 4-Aminobutanoate diffusion extracellular to periplasm
   4-Aminobutanoate [extracellular space] <-> 4-Aminobutanoate [periplasm]

8. Transport of 4-Aminobutyrate  via Proton Symport, Reversible, periplasmatic
   4-Aminobutanoate [periplasm] + H+ [periplasm] <-> 4-Aminobutanoate [cytosol] + H+ [cytosol]

9. N-acetyl-D-glucosamine diffusion extracellular to periplasm
   N-acetyl-D-glucosamine [extracellular space] <-> N-acetyl-D-glucosamine [periplasm]

10. N-Acetyl-D-glucosamine transport via PEP:Pyr PTS, periplasmatic
   N-acetyl-D-glucosamine [periplasm] + Phosphoenolpyruvate [cytosol] -> N-acetyl-D-glucosamine 6-phosphate(2-) [cytosol] + Pyruvate [cytosol]

11. acetate diffusion extracellular to periplasm
   Acetate [extracellular space] <-> Acetate [periplasm]

12. acetate transporter, periplasmatic
   Acetate [periplasm] <-> Acetate [cytosol]

13. Adenine diffusion extracellular to periplasm
   Adenine [extracellular space] <-> Adenine [periplasm]

14. Adenosylcobalamin diffusion extracellular to periplasm
   Adenosylcobalamin [extracellular space] <-> Adenosylcobalamin [periplasm]

15. Adenosylcobalamin transport via ABC system, periplasmatic
   Adenosylcobalamin [periplasm] + ATP [cytosol] + H2O [cytosol] -> Adenosylcobalamin [cytosol] + ADP [cytosol] + H+ [cytosol] + phosphate [cytosol]

16. 2-Oxoglutarate diffusion extracellular to periplasm
   2-Oxoglutarate [extracellular space] <-> 2-Oxoglutarate [periplasm]

17. 2-oxoglutarate reversible transport via symport, periplasmatic
   2-Oxoglutarate [periplasm] + H+ [periplasm] <-> 2-Oxoglutarate [cytosol] + H+ [cytosol]

18. L-alanyl-L-aspartate diffusion extracellular to periplasm
   L-alanyl-L-aspartate [extracellular space] <-> L-alanyl-L-aspartate [periplasm]

19. L-alanyl-L-aspartate transport via ABC system, periplasmatic
   L-alanyl-L-aspartate [periplasm] + ATP [cytosol] + H2O [cytosol] -> ADP [cytosol] + L-alanyl-L-aspartate [cytosol] + H+ [cytosol] + phosphate [cytosol]

20. L-alanyl-L-glutamine diffusion extracellular to periplasm
   L-alanyl-L-glutamine [extracellular space] <-> L-alanyl-L-glutamine [periplasm]

21. L-alanyl-L-glutamine transport via ABC system, periplasmatic
   L-alanyl-L-glutamine [periplasm] + ATP [cytosol] + H2O [cytosol] -> ADP [cytosol] + L-alanyl-L-glutamine [cytosol] + H+ [cytosol] + phosphate [cytosol]

22. L-alanyl-L-glutamate diffusion extracellular to periplasm
   L-alanyl-L-glutamate [extracellular space] <-> L-alanyl-L-glutamate [periplasm]

23. L-alanyl-L-glutamate transport via ABC system, periplasmatic
   L-alanyl-L-glutamate [periplasm] + ATP [cytosol] + H2O [cytosol] -> ADP [cytosol] + L-alanyl-L-glutamate [cytosol] + H+ [cytosol] + phosphate [cytosol]

24. L-alanylglycine diffusion extracellular to periplasm
   L-alanylglycine [extracellular space] <-> L-alanylglycine [periplasm]

25. L-alanylglycine transport via ABC system, periplasmatic
   L-alanylglycine [periplasm] + ATP [cytosol] + H2O [cytosol] -> ADP [cytosol] + L-alanylglycine [cytosol] + H+ [cytosol] + phosphate [cytosol]

26. L-alanyl-L-histidine diffusion extracellular to periplasm
   L-alanyl-L-histidine [extracellular space] <-> L-alanyl-L-histidine [periplasm]

27. L-alanyl-L-histidine transport via ABC system, periplasmatic
   L-alanyl-L-histidine [periplasm] + ATP [cytosol] + H2O [cytosol] -> ADP [cytosol] + L-alanyl-L-histidine [cytosol] + H+ [cytosol] + phosphate [cytosol]

28. L-alanyl-L-leucine diffusion extracellular to periplasm
   L-alanyl-L-leucine [extracellular space] <-> L-alanyl-L-leucine [periplasm]

29. L-alanyl-L-leucine transport via ABC system, periplasmatic
   L-alanyl-L-leucine [periplasm] + ATP [cytosol] + H2O [cytosol] -> ADP [cytosol] + L-alanyl-L-leucine [cytosol] + H+ [cytosol] + phosphate [cytosol]

30. L-alanyl-L-threonine diffusion extracellular to periplasm
   L-alanyl-L-threonine [extracellular space] <-> L-alanyl-L-threonine [periplasm]

31. L-alanyl-L-threonine transport via ABC system, periplasmatic
   L-alanyl-L-threonine [periplasm] + ATP [cytosol] + H2O [cytosol] -> ADP [cytosol] + L-alanyl-L-threonine [cytosol] + H+ [cytosol] + phosphate [cytosol]

32. Allantoin diffusion extracellular to periplasm
   Allantoin [extracellular space] <-> Allantoin [periplasm]

33. Allatoin transport in via proton symport, periplasmatic
   Allantoin [periplasm] + H+ [periplasm] <-> Allantoin [cytosol] + H+ [cytosol]

34. L-arabinose diffusion extracellular to periplasm
   L-arabinose [extracellular space] <-> L-arabinose [periplasm]

35. L-arabinose transport via ABC system, periplasmatic, EC 3.6.3.17
   L-arabinose [periplasm] + ATP [cytosol] + H2O [cytosol] -> ADP [cytosol] + L-arabinose [cytosol] + H+ [cytosol] + phosphate [cytosol]

36. Arbutin diffusion extracellular to periplasm
   Arbutin [extracellular space] <-> Arbutin [periplasm]

37. arbutin transport via PEP:Pyr PTS, periplasmatic
   Arbutin [periplasm] + Phosphoenolpyruvate [cytosol] -> Arbutin 6-phosphate [cytosol] + Pyruvate [cytosol]

38. L-arginine diffusion extracellular to periplasm
   L-arginine [extracellular space] <-> L-arginine [periplasm]

39. Y+Lat2 Utilized Transport, periplasmatic
   L-arginine [periplasm] + Ornithine [cytosol] <-> L-arginine [cytosol] + Ornithine [periplasm]

40. Ornithine diffusion extracellular to periplasm
   Ornithine [extracellular space] <-> Ornithine [periplasm]

41. arsenite diffusion extracellular to periplasm
   arsenite [extracellular space] <-> arsenite [periplasm]

42. arsenite transport via diffusion, periplasmatic
   arsenite [periplasm] <-> arsenite [cytosol]

43. arsenate diffusion extracellular to periplasm
   arsenate [extracellular space] <-> arsenate [periplasm]

44. Arsenate transport via permease, periplasmatic
   arsenate [periplasm] <-> arsenate [cytosol]

45. L-aspartate diffusion extracellular to periplasm
   L-aspartate [extracellular space] <-> L-aspartate [periplasm]

46. L-aspartate transport via ABC system, periplasmatic, EC 3.6.3.21
   L-aspartate [periplasm] + ATP [cytosol] + H2O [cytosol] -> ADP [cytosol] + L-aspartate [cytosol] + H+ [cytosol] + phosphate [cytosol]

47. Aspartate transport via proton symport (2 H), periplasmatic
   L-aspartate [periplasm] + 2 H+ [periplasm] <-> L-aspartate [cytosol] + 2 H+ [cytosol]

48. (R)-3-hydroxybutyrate diffusion extracellular to periplasm
   (R)-3-hydroxybutyrate [extracellular space] <-> (R)-3-hydroxybutyrate [periplasm]

49. Transport of (R)-3-hydroxybutanoate [extraorganism-cytosol](passive), periplasmatic
   (R)-3-hydroxybutyrate [periplasm] <-> (R)-3-hydroxybutyrate [cytosol]

50. butanesulfonate diffusion extracellular to periplasm
   butanesulfonate [extracellular space] <-> butanesulfonate [periplasm]

51. butanesulfonate transport via ABC system, periplasmatic
   ATP [cytosol] + butanesulfonate [periplasm] + H2O [cytosol] -> ADP [cytosol] + butanesulfonate [cytosol] + H+ [cytosol] + phosphate [cytosol]

52. calcium(2+) diffusion extracellular to periplasm, EC 3.6.3.8
   calcium(2+) [extracellular space] <-> calcium(2+) [periplasm]

53. Calcium transport via proton antiport, irreversible, periplasmatic
   calcium(2+) [periplasm] + H+ [cytosol] -> calcium(2+) [cytosol] + H+ [periplasm]

54. Cob(I)alamin diffusion extracellular to periplasm
   Cob(I)alamin [extracellular space] <-> Cob(I)alamin [periplasm]

55. Cob(1)alamin transport via ABC system, periplasmatic, EC 3.6.3.33
   ATP [cytosol] + Cob(I)alamin [periplasm] + H2O [cytosol] -> ADP [cytosol] + Cob(I)alamin [cytosol] + H+ [cytosol] + phosphate [cytosol]

56. Cob(II)alamin diffusion extracellular to periplasm
   Cob(II)alamin [extracellular space] <-> Cob(II)alamin [periplasm]

57. Cob(II)alamin transport via ABC system, periplasmatic
   ATP [cytosol] + Cob(II)alamin [periplasm] + H2O [cytosol] -> ADP [cytosol] + Cob(II)alamin [cytosol] + H+ [cytosol] + phosphate [cytosol]

58. cadmium transport out via ABC system, periplasmatic
   ATP [cytosol] + Cadmium [cytosol] + H2O [cytosol] -> ADP [cytosol] + Cadmium [periplasm] + H+ [cytosol] + phosphate [cytosol]

59. cadmium transport out via antiport, reversible, periplasmatic
   Cadmium [cytosol] + H+ [periplasm] + potassium [periplasm] <-> Cadmium [periplasm] + H+ [cytosol] + potassium [cytosol]

60. Cadmium diffusion extracellular to periplasm
   Cadmium [extracellular space] <-> Cadmium [periplasm]

61. potassium transport via uniport reversible (facilitated diffusion), periplasmatic
   potassium [periplasm] <-> potassium [cytosol]

62. ZN2t4, periplasmatic
   H+ [periplasm] + potassium [periplasm] + Zinc [cytosol] <-> H+ [cytosol] + potassium [cytosol] + Zinc [periplasm]

63. Zinc diffusion extracellular to periplasm
   Zinc [extracellular space] <-> Zinc [periplasm]

64. L-cysteinylglycine diffusion extracellular to periplasm
   L-cysteinylglycine [extracellular space] <-> L-cysteinylglycine [periplasm]

65. L-cysteinylglycine transport via ABC system, periplasmatic
   ATP [cytosol] + L-cysteinylglycine [periplasm] + H2O [cytosol] -> ADP [cytosol] + L-cysteinylglycine [cytosol] + H+ [cytosol] + phosphate [cytosol]

66. Choline diffusion extracellular to periplasm
   Choline [extracellular space] <-> Choline [periplasm]

67. choline transport via proton symport, reversible, periplasmatic
   Choline [periplasm] + H+ [periplasm] <-> Choline [cytosol] + H+ [cytosol]

68. Citrate diffusion extracellular to periplasm
   Citrate [extracellular space] <-> Citrate [periplasm]

69. citrate transport in via proton symport, periplasmatic
   Citrate [periplasm] + H+ [periplasm] -> Citrate [cytosol] + H+ [cytosol]

70. Chloride diffusion extracellular to periplasm
   Chloride [extracellular space] <-> Chloride [periplasm]

71. Major Facilitator(MFS) TCDB:2.A.1.14.6, periplasmatic
   Chloride [periplasm] <-> Chloride [cytosol]

72. carbon dioxide diffusion extracellular to periplasm
   CO2 [extracellular space] <-> CO2 [periplasm]

73. CO2 Transporter via Diffusion, periplasmatic
   CO2 [periplasm] <-> CO2 [cytosol]

74. Co2+ diffusion extracellular to periplasm
   Co2+ [extracellular space] <-> Co2+ [periplasm]

75. cobalt transport in/out via permease (no H+), periplasmatic
   Co2+ [cytosol] <-> Co2+ [periplasm]

76. cytosine diffusion extracellular to periplasm
   cytosine [extracellular space] <-> cytosine [periplasm]

77. cytosine transport in via proton symport, periplasmatic
   cytosine [periplasm] + H+ [periplasm] -> cytosine [cytosol] + H+ [cytosol]

78. Cu2+ diffusion extracellular to periplasm
   Cu2+ [extracellular space] <-> Cu2+ [periplasm]

79. Copper transport via ABC system, periplasmatic
   ATP [cytosol] + Cu2+ [periplasm] + H2O [cytosol] -> ADP [cytosol] + Cu2+ [cytosol] + H+ [cytosol] + phosphate [cytosol]

80. Copper export via ATPase, periplasmatic
   ATP [cytosol] + Cu2+ [cytosol] + H2O [cytosol] -> ADP [cytosol] + Cu2+ [periplasm] + H+ [cytosol] + phosphate [cytosol]

81. L-cysteine diffusion extracellular to periplasm
   L-cysteine [extracellular space] <-> L-cysteine [periplasm]

82. 2-deoxy-D-ribose diffusion extracellular to periplasm
   2-deoxy-D-ribose [extracellular space] <-> 2-deoxy-D-ribose [periplasm]

83. Deoxyribose transport via ABC system, periplasmatic
   ATP [cytosol] + 2-deoxy-D-ribose [periplasm] + H2O [cytosol] -> ADP [cytosol] + 2-deoxy-D-ribose [cytosol] + H+ [cytosol] + phosphate [cytosol]

84. ethanesulfonate diffusion extracellular to periplasm
   ethanesulfonate [extracellular space] <-> ethanesulfonate [periplasm]

85. ethanesulfonate transport via ABC system, periplasmatic
   ATP [cytosol] + ethanesulfonate [periplasm] + H2O [cytosol] -> ADP [cytosol] + ethanesulfonate [cytosol] + H+ [cytosol] + phosphate [cytosol]

86. Fe2+ diffusion extracellular to periplasm
   Fe2+ [extracellular space] <-> Fe2+ [periplasm]

87. iron (II) transport via ABC system, periplasmatic
   ATP [cytosol] + Fe2+ [periplasm] + H2O [cytosol] -> ADP [cytosol] + Fe2+ [cytosol] + H+ [cytosol] + phosphate [cytosol]

88. Fe3+ diffusion extracellular to periplasm
   Fe3+ [extracellular space] <-> Fe3+ [periplasm]

89. iron (III) transport via ABC system, periplasmatic, EC 3.6.3.30
   ATP [cytosol] + Fe3+ [periplasm] + H2O [cytosol] -> ADP [cytosol] + Fe3+ [cytosol] + H+ [cytosol] + phosphate [cytosol]

90. D-Fructose diffusion extracellular to periplasm
   D-Fructose [extracellular space] <-> D-Fructose [periplasm]

91. D-fructose transport via PEP:Pyr PTS, periplasmatic
   D-Fructose [periplasm] + Phosphoenolpyruvate [cytosol] -> D-Fructose 1-phosphate [cytosol] + Pyruvate [cytosol]

92. Fumarate diffusion extracellular to periplasm
   Fumarate [extracellular space] <-> Fumarate [periplasm]

93. Fumarate transport via proton symport (2 H), periplasmatic
   Fumarate [periplasm] + 2 H+ [periplasm] -> Fumarate [cytosol] + 2 H+ [cytosol]

94. Fumarate transport via diffusion, periplasmatic
   Fumarate [cytosol] <-> Fumarate [periplasm]

95. D-Galactonate diffusion extracellular to periplasm
   D-Galactonate [extracellular space] <-> D-Galactonate [periplasm]

96. D-galactonate transport via proton symport, reversible, periplasmatic
   D-Galactonate [periplasm] + H+ [periplasm] <-> D-Galactonate [cytosol] + H+ [cytosol]

97. D-Galactarate diffusion extracellular to periplasm
   D-Galactarate [extracellular space] <-> D-Galactarate [periplasm]

98. galactarate transport in via proton symport, periplasmatic
   D-Galactarate [periplasm] + H+ [periplasm] <-> D-Galactarate [cytosol] + H+ [cytosol]

99. galactitol diffusion extracellular to periplasm
   galactitol [extracellular space] <-> galactitol [periplasm]

100. Galactitol transport via PEP:Pyr PTS, periplasmatic
   galactitol [periplasm] + Phosphoenolpyruvate [cytosol] -> Galactitol 1-phosphate [cytosol] + Pyruvate [cytosol]

101. galacturonate transport in via proton symport, periplasmatic
   D-Galacturonate [cytosol] + H+ [cytosol] <-> D-Galacturonate [periplasm] + H+ [periplasm]

102. D-Galacturonate diffusion extracellular to periplasm
   D-Galacturonate [extracellular space] <-> D-Galacturonate [periplasm]

103. D-Glucosamine diffusion extracellular to periplasm
   D-Glucosamine [extracellular space] <-> D-Glucosamine [periplasm]

104. D-glucosamine transport via PEP:Pyr PTS, periplasmatic
   D-Glucosamine [periplasm] + Phosphoenolpyruvate [cytosol] -> D-Glucosamine 6-phosphate [cytosol] + Pyruvate [cytosol]

105. glycolaldehyde diffusion extracellular to periplasm
   glycolaldehyde [extracellular space] <-> glycolaldehyde [periplasm]

106. Glycoaldehydye reversible transport, periplasmatic
   glycolaldehyde [periplasm] <-> glycolaldehyde [cytosol]

107. D-gluconate diffusion extracellular to periplasm
   D-gluconate [extracellular space] <-> D-gluconate [periplasm]

108. D-gluconate transport via proton symport, reversible, periplasmatic
   D-gluconate [periplasm] + H+ [periplasm] <-> D-gluconate [cytosol] + H+ [cytosol]

109. D-glucarate(2-) diffusion extracellular to periplasm
   D-glucarate(2-) [extracellular space] <-> D-glucarate(2-) [periplasm]

110. glucarate transport in via proton symport, periplasmatic
   D-glucarate(2-) [periplasm] + H+ [periplasm] <-> D-glucarate(2-) [cytosol] + H+ [cytosol]

111. D-glucuronate diffusion extracellular to periplasm
   D-glucuronate [extracellular space] <-> D-glucuronate [periplasm]

112. glucuronate transport in via proton symport, periplasmatic
   D-glucuronate [periplasm] + H+ [periplasm] <-> D-glucuronate [cytosol] + H+ [cytosol]

113. D-glucose diffusion extracellular to periplasm
   D-glucose [extracellular space] <-> D-glucose [periplasm]

114. D-glucose transport via ABC system, periplasmatic, EC 3.6.3.17
   ATP [cytosol] + D-glucose [periplasm] + H2O [cytosol] -> ADP [cytosol] + D-glucose [cytosol] + H+ [cytosol] + phosphate [cytosol]

115. D-glucose transport via PEP:Pyr PTS, periplasmatic
   D-glucose [periplasm] + Phosphoenolpyruvate [cytosol] -> D-Glucose 6-phosphate [cytosol] + Pyruvate [cytosol]

116. L-glutamine diffusion extracellular to periplasm
   L-glutamine [extracellular space] <-> L-glutamine [periplasm]

117. L-glutamine transport via ABC system, periplasmatic, EC 3.6.3.21
   ATP [cytosol] + L-glutamine [periplasm] + H2O [cytosol] -> ADP [cytosol] + L-glutamine [cytosol] + H+ [cytosol] + phosphate [cytosol]

118. L-glutamate diffusion extracellular to periplasm
   L-glutamate [extracellular space] <-> L-glutamate [periplasm]

119. L-glutamate transport via ABC system, periplasmatic, EC 3.6.3.21
   ATP [cytosol] + L-glutamate [periplasm] + H2O [cytosol] -> ADP [cytosol] + L-glutamate [cytosol] + H+ [cytosol] + phosphate [cytosol]

120. L-glutamate transport via proton symport, reversible, periplasmatic
   L-glutamate [periplasm] + H+ [periplasm] <-> L-glutamate [cytosol] + H+ [cytosol]

121. Major Facilitator (Mfs) Tcdb:2.A.18.6.3, periplasmatic
   L-glutamate [periplasm] + Sodium [periplasm] -> L-glutamate [cytosol] + Sodium [cytosol]

122. Glycyl-L-asparagine diffusion extracellular to periplasm
   Glycyl-L-asparagine [extracellular space] <-> Glycyl-L-asparagine [periplasm]

123. Glycyl-L-asparagine transport via ABC system, periplasmatic
   ATP [cytosol] + Glycyl-L-asparagine [periplasm] + H2O [cytosol] -> ADP [cytosol] + Glycyl-L-asparagine [cytosol] + H+ [cytosol] + phosphate [cytosol]

124. Glycyl-L-aspartate diffusion extracellular to periplasm
   Glycyl-L-aspartate [extracellular space] <-> Glycyl-L-aspartate [periplasm]

125. Glycyl-L-aspartate transport via ABC system, periplasmatic
   ATP [cytosol] + Glycyl-L-aspartate [periplasm] + H2O [cytosol] -> ADP [cytosol] + Glycyl-L-aspartate [cytosol] + H+ [cytosol] + phosphate [cytosol]

126. glycine betaine diffusion extracellular to periplasm
   glycine betaine [extracellular space] <-> glycine betaine [periplasm]

127. Glycine betaine transport via ABC system, periplasmatic
   ATP [cytosol] + glycine betaine [periplasm] + H2O [cytosol] -> ADP [cytosol] + glycine betaine [cytosol] + H+ [cytosol] + phosphate [cytosol]

128. Glycerol 3-phosphate diffusion extracellular to periplasm
   Glycerol 3-phosphate [extracellular space] <-> Glycerol 3-phosphate [periplasm]

129. sn-Glycerol 3-phosphate transport via ABC system, periplasmatic, EC 3.6.3.20
   ATP [cytosol] + Glycerol 3-phosphate [periplasm] + H2O [cytosol] -> ADP [cytosol] + Glycerol 3-phosphate [cytosol] + H+ [cytosol] + phosphate [cytosol]

130. Gly-Cys diffusion extracellular to periplasm
   Gly-Cys [extracellular space] <-> Gly-Cys [periplasm]

131. Gly-Cys ABC transporter, periplasmatic
   ATP [cytosol] + Gly-Cys [periplasm] + H2O [cytosol] -> ADP [cytosol] + Gly-Cys [cytosol] + H+ [cytosol] + phosphate [cytosol]

132. Glycyl-L-glutamine diffusion extracellular to periplasm
   Glycyl-L-glutamine [extracellular space] <-> Glycyl-L-glutamine [periplasm]

133. Glycyl-L-glutamine transport via ABC system, periplasmatic
   ATP [cytosol] + Glycyl-L-glutamine [periplasm] + H2O [cytosol] -> ADP [cytosol] + Glycyl-L-glutamine [cytosol] + H+ [cytosol] + phosphate [cytosol]

134. Glycyl-L-glutamate diffusion extracellular to periplasm
   Glycyl-L-glutamate [extracellular space] <-> Glycyl-L-glutamate [periplasm]

135. Glycyl-L-glutamate transport via ABC system, periplasmatic
   ATP [cytosol] + Glycyl-L-glutamate [periplasm] + H2O [cytosol] -> ADP [cytosol] + Glycyl-L-glutamate [cytosol] + H+ [cytosol] + phosphate [cytosol]

136. Glycylleucine diffusion extracellular to periplasm
   Glycylleucine [extracellular space] <-> Glycylleucine [periplasm]

137. Transport of Glycylleucine by the Apical Pept1 Amino Acid Transporters, periplasmatic
   Glycylleucine [periplasm] + H+ [periplasm] -> Glycylleucine [cytosol] + H+ [cytosol]

138. Glycyl-L-methionine diffusion extracellular to periplasm
   Glycyl-L-methionine [extracellular space] <-> Glycyl-L-methionine [periplasm]

139. Glycyl-L-methionine transport via ABC system, periplasmatic
   ATP [cytosol] + Glycyl-L-methionine [periplasm] + H2O [cytosol] -> ADP [cytosol] + Glycyl-L-methionine [cytosol] + H+ [cytosol] + phosphate [cytosol]

140. Glycylphenylalanine diffusion extracellular to periplasm
   Glycylphenylalanine [extracellular space] <-> Glycylphenylalanine [periplasm]

141. Glycyl-L-phenylalanine transport via ABC system, periplasmatic
   ATP [cytosol] + Glycylphenylalanine [periplasm] + H2O [cytosol] -> ADP [cytosol] + Glycylphenylalanine [cytosol] + H+ [cytosol] + phosphate [cytosol]

Subsystem: Transport, periplasmatic